# Cytoskeleton > cp-actin-dependent plastid movement > PMI1/PMI15 cp-actin stability factor

Organism: Arabidopsis thaliana
Source: MapMan bin assignment (Mercator4 X4, Ensembl Plants 39)

Genes assigned to this bin (1):
- PMI1 (plastid movement impaired1)

Identifier: 20.5.5
Parent bin: Cytoskeleton > cp-actin-dependent plastid movement
